Tyrosine metabolism - Alloactinosynnema sp. L-07
KEGG pathway alo00350
Organism: Alloactinosynnema sp. L-07 (Prokaryotes > Bacteria > Actinomycetota > Alloactinosynnema)
Genes are placed on KEGG's reference pathway by orthology. The organism may not use every step.
Class: Metabolism > Amino acid metabolism

[Tyrosine degradation, tyrosine => homogentisate (module M00044, partly present)]
1) L-Tyrosine <=> 3-(4-Hydroxyphenyl)pyruvate. L-Tyrosine + 2-Oxoglutarate <=> 3-(4-Hydroxyphenyl)pyruvate + L-Glutamate (R00734, EC 2.6.1.9). Catalysed by histidinol-phosphate aminotransferase: CRK58835, CRK60941, CRK61828.
2) 3-(4-Hydroxyphenyl)pyruvate => Homogentisate. 3-(4-Hydroxyphenyl)pyruvate + Oxygen <=> Homogentisate + CO2 (R02521, EC 1.13.11.27). Catalysed by 4-hydroxyphenylpyruvate dioxygenase: CRK61575.
3) Homogentisate => 4-Maleylacetoacetate. Homogentisate + Oxygen <=> 4-Maleylacetoacetate (R02519, EC 1.13.11.5). Catalysed by homogentisate 1,2-dioxygenase: CRK60833.
4) 4-Maleylacetoacetate => 4-Fumarylacetoacetate. Reaction R03181. No gene is listed for this step.
5) 4-Fumarylacetoacetate => Acetoacetate + Fumarate. Acetoacetate + Fumarate <=> 4-Fumarylacetoacetate + H2O (R01364, EC 3.7.1.2). Catalysed by fumarylacetoacetase: CRK60835.

[Homoprotocatechuate degradation, homoprotocatechuate => 2-oxohept-3-enedioate (module M00533, partly present)]
1) 3,4-Dihydroxyphenylacetate <=> 2-Hydroxy-5-carboxymethylmuconate semialdehyde. 3,4-Dihydroxyphenylacetate + Oxygen <=> 2-Hydroxy-5-carboxymethylmuconate semialdehyde (R03303, EC 1.13.11.15). Catalysed by 3,4-dihydroxyphenylacetate 2,3-dioxygenase: CRK57839.
2) 2-Hydroxy-5-carboxymethylmuconate semialdehyde <=> 5-Carboxymethyl-2-hydroxymuconate. 2-Hydroxy-5-carboxymethylmuconate semialdehyde + NAD+ + H2O <=> 5-Carboxymethyl-2-hydroxymuconate + NADH + H+ (R04418, EC 1.2.1.60). Catalysed by 5-carboxymethyl-2-hydroxymuconic-semialdehyde dehydrogenase: CRK57836.
3) 5-Carboxymethyl-2-hydroxymuconate => 5-Carboxy-2-oxohept-3-enedioate. Reaction R04379. No gene is listed for this step.
4) 5-Carboxy-2-oxohept-3-enedioate => 2-Hydroxyhepta-2,4-dienedioate. 5-Carboxy-2-oxohept-3-enedioate <=> 2-Hydroxyhepta-2,4-dienedioate + CO2 (R04380, EC 4.1.1.68). Catalysed by 5-oxopent-3-ene-1,2,5-tricarboxylate decarboxylase / 2-hydroxyhepta-2,4-diene-1,7-dioate isomerase: CRK57838.
5) 2-Hydroxyhepta-2,4-dienedioate <=> 2-Oxohept-3-enedioate. 2-Oxohept-3-enedioate <=> 2-Hydroxyhepta-2,4-dienedioate (R04134, EC 5.3.3.-). Catalysed by 5-oxopent-3-ene-1,2,5-tricarboxylate decarboxylase / 2-hydroxyhepta-2,4-diene-1,7-dioate isomerase: CRK57838.

[Further reactions]
* L-Tyrosine => 3,4-Dihydroxy-L-phenylalanine. L-Tyrosine + Oxygen <=> 3,4-Dihydroxy-L-phenylalanine + H2O (R00731, EC 1.14.18.1). Catalysed by tyrosinase: CRK59534.
* 3,4-Dihydroxyphenylacetaldehyde => 3,4-Dihydroxyphenylacetate. 3,4-Dihydroxyphenylacetaldehyde + NAD+ + H2O <=> 3,4-Dihydroxyphenylacetate + NADH + H+ (R03300, EC 1.2.1.39). Catalysed by phenylacetaldehyde dehydrogenase: CRK56111.
* 5,6-Dihydroxyindole => Indole-5,6-quinone. 2 5,6-Dihydroxyindole + Oxygen <=> 2 Indole-5,6-quinone + 2 H2O (R04884, EC 1.14.18.1). Catalysed by tyrosinase: CRK59534.
* Tyramine => 4-Hydroxyphenylacetaldehyde. Tyramine + H2O + Oxygen <=> 4-Hydroxyphenylacetaldehyde + Ammonia + Hydrogen peroxide (R02382, EC 1.4.3.21, 1.4.3.4). Catalysed by monoamine oxidase: CRK58329; primary-amine oxidase: CRK57855.
* 4-Hydroxyphenylacetaldehyde <=> 4-Hydroxyphenylacetate. 4-Hydroxyphenylacetaldehyde + NAD+ + H2O <=> 4-Hydroxyphenylacetate + NADH + H+ (R02695, EC 1.2.1.39). Catalysed by phenylacetaldehyde dehydrogenase: CRK56111.
* L-Tyrosine => Dopaquinone. 3,4-Dihydroxy-L-phenylalanine + L-Tyrosine + Oxygen <=> Dopaquinone + 3,4-Dihydroxy-L-phenylalanine + H2O (R02078, EC 1.14.18.1). Catalysed by tyrosinase: CRK59534.
* Succinate semialdehyde => Succinate. Succinate semialdehyde + NAD+ + H2O <=> Succinate + NADH + H+ (R00713, EC 1.2.1.16). Catalysed by succinate-semialdehyde dehydrogenase / glutarate-semialdehyde dehydrogenase: CRK57957, CRK58394.
* Succinate semialdehyde => Succinate. Succinate semialdehyde + NADP+ + H2O <=> Succinate + NADPH + H+ (R00714, EC 1.2.1.16, 1.2.1.79). Catalysed by succinate-semialdehyde dehydrogenase / glutarate-semialdehyde dehydrogenase: CRK57957, CRK58394.
* Dopamine => 3,4-Dihydroxyphenylacetaldehyde. Dopamine + H2O + Oxygen <=> 3,4-Dihydroxyphenylacetaldehyde + Ammonia + Hydrogen peroxide (R04300, EC 1.4.3.21, 1.4.3.4). Catalysed by monoamine oxidase: CRK58329; primary-amine oxidase: CRK57855.
* 3-Methoxytyramine => 3-Methoxy-4-hydroxyphenylacetaldehyde. 3-Methoxytyramine + H2O + Oxygen <=> 3-Methoxy-4-hydroxyphenylacetaldehyde + Hydrogen peroxide + Ammonia (R04890, EC 1.4.3.4). Catalysed by monoamine oxidase: CRK58329.
* L-Noradrenaline => 3,4-Dihydroxymandelaldehyde. L-Noradrenaline + H2O + Oxygen <=> 3,4-Dihydroxymandelaldehyde + Ammonia + Hydrogen peroxide (R02532, EC 1.4.3.4). Catalysed by monoamine oxidase: CRK58329.
* L-Normetanephrine => 3-Methoxy-4-hydroxyphenylglycolaldehyde. L-Normetanephrine + H2O + Oxygen <=> 3-Methoxy-4-hydroxyphenylglycolaldehyde + Ammonia + Hydrogen peroxide (R04893, EC 1.4.3.4). Catalysed by monoamine oxidase: CRK58329.
* L-Adrenaline => 3,4-Dihydroxymandelaldehyde. L-Adrenaline + H2O + Oxygen <=> 3,4-Dihydroxymandelaldehyde + Methylamine + Hydrogen peroxide (R02919, EC 1.4.3.4). Catalysed by monoamine oxidase: CRK58329.
* L-Metanephrine => 3-Methoxy-4-hydroxyphenylglycolaldehyde. L-Metanephrine + H2O + Oxygen <=> 3-Methoxy-4-hydroxyphenylglycolaldehyde + Hydrogen peroxide + Methylamine (R04894, EC 1.4.3.4). Catalysed by monoamine oxidase: CRK58329.
* 3,4-Dihydroxyphenylethyleneglycol <=> 3,4-Dihydroxymandelaldehyde. 3,4-Dihydroxyphenylethyleneglycol + NAD+ <=> 3,4-Dihydroxymandelaldehyde + NADH + H+ (R04880, EC 1.1.1.1). Catalysed by S-(hydroxymethyl)glutathione dehydrogenase / alcohol dehydrogenase: CRK58325.
